Organism: Romboutsia lituseburensis DSM 797. Proteins placed by automatic annotation (unreviewed entries).

Member: purine-nucleoside phosphorylase (EC 2.4.2.1). Genes: SAMN04515677_10415 (A0A1G9NNK0), SAMN04515677_10568 (A0A1G9Q7F2)
  a purine 2'-deoxy-D-ribonucleoside + phosphate = a purine nucleobase + 2-deoxy-alpha-D-ribose 1-phosphate [RHEA:36431]

Pathway: purine nucleoside salvage (purine metabolism) in Romboutsia lituseburensis DSM 797.
